One subsystem of EMBL GEMs Nocardia seriolae EM150506, a genome-scale metabolic model of Nocardia seriolae EM150506: 3 reactions and 3 genes.
The model file names no subsystems; reactions are grouped by the subsystem or pathway that their identifiers have in BiGG, VMH, KEGG or MetaCyc, so a group may be only a fragment of its pathway.

reaction | equation | compartment | EC | gene rule | PMID
Catechol 2 3 dioxygenase | O2 + Catechol => 2-Hydroxymuconate semialdehyde | cytosol | 1.13.11.2 | - | -
2 hydroxymuconic semi aldehyde | H2O + 2-Hydroxymuconate semialdehyde => Formate + 2 H+ + 2-Oxopent-4-enoate | cytosol | 3.7.1.9 | WP_083414929.1 | -
Toluene monooxygenase  pWW0 | H+ + Nicotinamide adenine dinucleotide - reduced + O2 + Toluene => H2O + Nicotinamide adenine dinucleotide + Benzyl alcohol | cytosol | 1.14.13, 1.14.13. | ABD336_RS25010 [WP_033090113_1] and WP_071344466.1 | -

Subsystem: Aromatic Compounds Degradation, Toluene Pathway